Clusters of the STRING functional association network
Organism: Neurospora crassa OR74A

Capsule organization, and Inositolphosphotransferase Aur1/Ipt1: NCU06430, NCU02336, NCU02282, NCU05237, NCU00983
Complex I biogenesis: NCU11258, NCU04287, Nuo19.3, cox-2, ndh-4L, ndh-5, ndh-1, bI3, ndh-4, ndh-6, Nuo20.8, nuo-49, nuo-31, nuo-51, nuo78, nuo-32, nuo40, nuo-21, nuo-24, nuo14.8, nuo9.5, nuo20.9, nuo-12.3, nuo-10.5, nuo21.3c, bI1, NCU16011, NCU16001, ndh-2, ndh-3, nuo18.4, NCU11348, NCU00278, nuo20.1, NCU09459, nuo14, nuo10.6, nuo13.4, NCU16889
NADH dehydrogenase complex: NCU11258, Nuo19.3, Nuo20.8, nuo-49, nuo-31, nuo-51, nuo78, nuo-32, nuo40, nuo-21, nuo-24, nuo14.8, nuo20.9, nuo-12.3, nuo-10.5, nuo21.3c, nuo18.4, NCU11348, nuo20.1, NCU09459, nuo14, nuo10.6, nuo13.4, NCU16889
NADH dehydrogenase complex: NCU11258, Nuo19.3, Nuo20.8, nuo-49, nuo-31, nuo-51, nuo78, nuo40, nuo-21, nuo-24, nuo14.8, nuo-12.3, nuo-10.5, nuo21.3c, nuo18.4, NCU11348, nuo14, nuo10.6, nuo13.4
NADH dehydrogenase complex: Nuo19.3, Nuo20.8, nuo-31, nuo-51, nuo78, nuo40, nuo-21, nuo-24, nuo21.3c, nuo18.4
Mitochondrial respiratory chain complex I assembly, and Complex 1 LYR protein domain: NCU11258, nuo-49, nuo14.8, nuo-12.3, nuo-10.5, NCU11348, nuo14, nuo10.6, nuo13.4
Mixed, incl. Proton-conducting membrane transporter, and Cytochrome b/b6, N-terminal: NCU04287, cox-2, ndh-5, ndh-1, bI3, ndh-4, bI1, NCU16011, NCU16001, ndh-2, ndh-3
Proton-conducting membrane transporter, and Cytochrome-c oxidase activity: cox-2, ndh-1, ndh-4, ndh-2, ndh-3
Cytochrome complex, and Peptidase M16, zinc-binding site: ucr-1, cyc-1, cox-3, cox-1, cox-4, cya-4, fes-1, cyt-1, pep, mpp, qcr8, cox-6, cox-15, cox-13, cob, NCU05069, qcr9, qcr7, NCU05988, qcr6, NCU16844, eat-5
Cytochrome complex: ucr-1, cyc-1, cox-3, cox-1, cox-4, cya-4, fes-1, cyt-1, pep, qcr8, cox-6, cox-15, cox-13, cob, qcr6, eat-5
Mitochondrial respiratory chain complex IV, and Peptidase M16, C-terminal: ucr-1, cox-1, cox-4, cya-4, fes-1, pep, qcr8, cox-6, cox-15, cox-13, eat-5
Mitochondrial respiratory chain complex IV: cox-1, cox-4, cox-6, cox-15, cox-13, eat-5
Mitochondrial electron transport, ubiquinol to cytochrome c, and Peptidase M16, zinc-binding site: ucr-1, cya-4, fes-1, pep, qcr8
Mitochondrial respiratory chain complex III: NCU05069, qcr9, qcr7, NCU05988, NCU16844
Small-subunit processome, and RNA 3-terminal phosphate cyclase: NCU11396, NCU01595, NCU01675, NCU01502, NCU04571, NCU01367, NCU04243, NCU04159, pod-5, NCU01331, NCU01008, NCU04348, NCU00151, NCU00115, NCU03961, NCU03952, rbg-5, NCU00301, NCU09903, NCU09843, NCU06943, NCU07393, NCU09521, NCU09437, NCU09894, NCU09704, NCU05894, NCU07058, bfr2, NCU07011, NCU07041, NCU07331, NCU06272, NCU06217, NCU08421, NCU03051, NCU03133, NCU00501, NCU02604, NCU02494, NCU02729, NCU03018, NCU02675, NCU00650, NCU00604, nop-58, B18D24.40, nop-1, NCU02428, NAT10
Small-subunit processome, and RNA 3-terminal phosphate cyclase: NCU11396, NCU01595, NCU01502, NCU04571, NCU01367, NCU04243, NCU04159, pod-5, NCU01331, NCU01008, NCU04348, NCU00151, NCU00115, NCU03961, NCU03952, rbg-5, NCU00301, NCU09843, NCU06943, NCU07393, NCU09437, NCU09704, NCU05894, NCU07058, bfr2, NCU07011, NCU07041, NCU07331, NCU06272, NCU08421, NCU03051, NCU03133, NCU00501, NCU02604, NCU02494, NCU03018, NCU02675, NCU00604, nop-58, B18D24.40, nop-1, NCU02428, NAT10
Mixed, incl. Glutaminase activity, and Photorespiration: nuo11.5, NCU01358, nuo6.6, nuo9.8, NCU01436, NCU08300
NADH dehydrogenase complex assembly: cia30, NCU03439, acd-2, NCU00183, NCU09517, NCU07858
Small-subunit processome: NCU01595, NCU01502, NCU04571, NCU01367, NCU04243, NCU04159, pod-5, NCU01331, NCU01008, NCU04348, NCU03961, NCU03952, rbg-5, NCU00301, NCU09843, NCU06943, NCU07393, NCU09437, NCU05894, NCU07058, bfr2, NCU07011, NCU07041, NCU07331, NCU06272, NCU08421, NCU03051, NCU03133, NCU00501, NCU02604, NCU02494, NCU03018, NCU02675, nop-58, B18D24.40, nop-1, NCU02428, NAT10
Proton-transporting two-sector ATPase complex: NCU11370, vma-8, oli, pma-1, vma-1, vma-2, atp-2, vma-3, atp-1, atp-6, vma-6, des, vma-10, vma-4, vph-1, atp-8, atp-9, NCU03558, NCU08703, ipp-1, NCU05060, NCU07513, vma-21, vma-5, NCU09143, NCU09119, NCU06653, NCU05220, NCU06588, vma-9, NCU08602, atp-3, vma-16, vma-13, NCU08093, NCU03199, NCU03198, NCU00644, atp7, atp-5, vma-7, vma-11
Proton-transporting ATP synthase complex: oli, atp-2, atp-1, atp-6, des, atp-8, atp-9, NCU03558, NCU09143, NCU09119, NCU05220, NCU06588, atp-3, NCU08093, NCU03199, NCU03198, NCU00644, atp7, atp-5
Proton-transporting ATP synthase complex: oli, atp-2, atp-1, atp-6, des, atp-8, atp-9, NCU03558, NCU09119, atp-3, NCU08093, NCU00644, atp7, atp-5
Proton-transporting ATP synthase complex, catalytic core F(1), and Proton-transporting ATP synthase, stator stalk: atp-2, atp-1, des, NCU03558, atp-3, NCU00644, atp7, atp-5
Small-subunit processome: NCU01595, NCU01502, NCU04571, NCU04243, NCU04159, pod-5, NCU01008, NCU04348, NCU03952, rbg-5, NCU00301, NCU09843, NCU07393, NCU09437, NCU05894, NCU07058, NCU07011, NCU07041, NCU06272, NCU08421, NCU03051, NCU03133, NCU00501, NCU02604, NCU02494, NCU03018, nop-58, B18D24.40, NCU02428, NAT10
Small-subunit processome: NCU01595, NCU01502, NCU04159, NCU04348, NCU00301, NCU07393, NCU09437, NCU05894, NCU07058, NCU07041, NCU06272, NCU03133, NCU00501, NCU02494, NCU03018, NCU02428, NAT10
Insulin receptor recycling: NCU11370, vma-8, vma-1, vma-2, vma-3, vma-6, vma-10, vma-4, vph-1, NCU07513, vma-5, vma-9, NCU08602, vma-16, vma-13, vma-7, vma-11
Proton-transporting V-type ATPase complex: vma-8, vma-1, vma-2, vma-3, vma-6, vma-10, vma-4, vph-1, vma-5, vma-16, vma-13
Mixed, incl. Pwp2p-containing subcomplex of 90S preribosome, and AARP2CN (NUC121) domain: NCU01502, NCU04348, NCU00301, NCU05894, NCU07058, NCU03018
Mixed, incl. Lysin motif, and Cytochrome-c oxidase activity: NCU05817, NCU07106, NCU07103, NCU04114, NCU05319
Protein localization to mitochondrion, and Respiratory chain complex IV assembly: NCU01024, NCU01760, tom70, tom40, Nuo21.3b, tom20, tim17, tom22, NCU01657, NCU05119, tom6, oxa-2, tim44, oxa-1, tim14, mic10, gem-1, mdm34, NCU09291, mia-40, cox-23, NCU02396, pft-1, NCU04817, NCU05517, un-4, tim21, mdm10, tim13, NCU09809, NCU00527, NCU03135, pam17, NCU02162, cyt-1-2, NCU03177, mdm12, NCU02064, NCU09250, tob37, mic60, tom5, NCU02530, tim50, tim9, Mim1, tim10, tim54, tim22, mmm-1, grpe, tim8, NCU06511, tim23, tob55, NCU10225, tom7, tob38, NCU16329
Protein localization to mitochondrion, and Respiratory chain complex IV assembly: NCU01760, tom70, tom40, Nuo21.3b, tom20, tim17, tom22, NCU01657, NCU05119, tom6, oxa-2, tim44, oxa-1, tim14, gem-1, mdm34, NCU09291, mia-40, cox-23, NCU02396, pft-1, NCU04817, un-4, tim21, mdm10, tim13, NCU09809, NCU00527, NCU03135, pam17, NCU02162, cyt-1-2, NCU03177, mdm12, NCU09250, tob37, tom5, NCU02530, tim50, tim9, Mim1, tim10, tim54, tim22, mmm-1, grpe, tim8, NCU06511, tim23, tob55, NCU10225, tom7, tob38, NCU16329
Protein targeting to mitochondrion, and Tim10-like: tom70, tom40, Nuo21.3b, tom20, tim17, tom22, tom6, tim44, tim14, gem-1, mdm34, un-4, tim21, mdm10, tim13, NCU00527, pam17, mdm12, tob37, tom5, tim50, tim9, Mim1, tim10, tim54, tim22, mmm-1, grpe, tim8, tim23, tob55, tom7, tob38
TIM23 mitochondrial import inner membrane translocase complex, and Tim10-like: Nuo21.3b, tim17, tim44, tim14, un-4, tim21, tim13, NCU00527, pam17, tim50, tim9, tim10, tim54, tim22, grpe, tim8, tim23
TIM23 mitochondrial import inner membrane translocase complex: tim17, tim44, tim14, un-4, tim21, tim50, grpe, tim23
Tim10-like, and TIM22 mitochondrial import inner membrane insertion complex: tim13, tim9, tim10, tim54, tim22, tim8
Outer mitochondrial membrane protein complex: tom70, tom40, tom20, tom22, gem-1, mdm34, mdm10, mdm12, tob37, mmm-1, tob55, tom7, tob38
Mitochondrial outer membrane translocase complex: tom70, tom40, tom20, tom22, tom7
ERMES complex: gem-1, mdm34, mdm10, mdm12, mmm-1
Mixed, incl. Respiratory chain complex IV assembly, and Protein insertion into membrane from inner side: NCU01760, NCU01657, NCU05119, oxa-2, oxa-1, NCU09291, mia-40, cox-23, NCU02396, pft-1, NCU04817, NCU09809, NCU03135, NCU02162, cyt-1-2, NCU03177, NCU09250, NCU02530, NCU06511, NCU10225, NCU16329
Mixed, incl. Heme a metabolic process, and Pumilio, RNA binding domain: NCU01760, NCU01657, NCU05119, cox-23, pft-1, NCU04817, NCU02162, NCU03177, NCU09250, NCU02530, NCU06511
